Organism: Pandoraea sputorum. Proteins placed by automatic annotation (unreviewed entries).

Sub-pathway: adenosylcobalamin from cob(II)yrinate a,c-diamide
Step 2 of 7: corrinoid adenosyltransferase (EC 2.5.1.17). Genes: cobO (SAMEA4530655_03546, A0A239SNN5)
  2 cob(II)yrinate a,c diamide + reduced [electron-transfer flavoprotein] + 2 ATP = 2 adenosylcob(III)yrinate a,c-diamide + 2 triphosphate + oxidized [electron-transfer flavoprotein] + 3 H(+) [RHEA:11528]
  2 cob(II)alamin + reduced [electron-transfer flavoprotein] + 2 ATP = 2 adenosylcob(III)alamin + 2 triphosphate + oxidized [electron-transfer flavoprotein] + 3 H(+) [RHEA:28671]
Step 5 of 7: adenosylcobinamide-phosphate guanylyltransferase (EC 2.7.7.62); adenosylcobinamide kinase (EC 2.7.1.156). Genes: cobP (SAMEA4530655_03537, A0A239SN41)
  adenosylcob(III)inamide phosphate + GTP + H(+) = adenosylcob(III)inamide-GDP + diphosphate [RHEA:22712]
  adenosylcob(III)inamide + GTP = adenosylcob(III)inamide phosphate + GDP + H(+) [RHEA:15765]
  adenosylcob(III)inamide + ATP = adenosylcob(III)inamide phosphate + ADP + H(+) [RHEA:15769]
Step 7 of 7: adenosylcobinamide-GDP ribazoletransferase (EC 2.7.8.26). Genes: cobS (SAMEA4530655_03544, A0A239SPS7)
  alpha-ribazole 5'-phosphate + adenosylcob(III)inamide-GDP = adenosylcob(III)alamin 5'-phosphate + GMP + H(+) [RHEA:23560]
  alpha-ribazole + adenosylcob(III)inamide-GDP = adenosylcob(III)alamin + GMP + H(+) [RHEA:16049]

Not placed at a step:
Member: threonine-phosphate decarboxylase (EC 4.1.1.81). Genes: cobD (SAMEA4530655_03539, A0A239SPR7)
  O-phospho-L-threonine + H(+) = (R)-1-aminopropan-2-yl phosphate + CO2 [RHEA:11492]
Other members. Genes: cobD (SAMEA4530655_03138, A0A239SL62), cobD (SAMEA4530655_03538, A0A239SN82), cobQ (SAMEA4530655_03536, A0A239SQC9)

Pathway: adenosylcobalamin biosynthesis (cofactor biosynthesis) in Pandoraea sputorum.
